Membrane Lipid Metabolism in Mycobacterium malmoense IP1130001
Subsystem of EMBL GEMs Mycobacterium malmoense IP1130001, a genome-scale metabolic model of Mycobacterium malmoense IP1130001. It holds 50 reactions and 38 genes.
The model file names no subsystems; reactions are grouped by the subsystem or pathway that their identifiers have in BiGG, VMH, KEGG or MetaCyc, so a group may be only a fragment of its pathway.

reaction | equation | compartment | EC | gene rule | PMID
Acyl-CoA dehydrogenase (butanoyl-CoA) | Butanoyl-CoA + FAD <=> Crotonoyl-CoA + FADH2 | cytosol | 1.3.99.3 | WP_071511050.1 or WP_083009411.1 or WP_083009742.1 or WP_083010370.1 or WP_083010634.1 or WP_083010880.1 or WP_083010926.1 or WP_083010929.1 or WP_083010969.1 | -
3-hydroxyacyl-CoA dehydratase (3-hydroxybutanoyl-CoA) | (S)-3-Hydroxybutanoyl-CoA <=> Crotonoyl-CoA + H2O | cytosol | 4.2.1.55 | WP_071509744.1 or WP_071510869.1 or WP_071511105.1 or WP_071512410.1 or WP_083009035.1 or WP_083009235.1 or WP_083010664.1 or WP_083010666.1 or WP_083010937.1 or WP_083011872.1 | -
Acyl-CoA dehydrogenase (hexanoyl-CoA) | FAD + Hexanoyl-CoA (n-C6:0CoA) <=> FADH2 + Trans-Hex-2-enoyl-CoA | cytosol | 1.3.99.3 | WP_071511050.1 or WP_083009411.1 or WP_083009742.1 or WP_083010370.1 or WP_083010634.1 or WP_083010880.1 or WP_083010926.1 or WP_083010929.1 or WP_083010969.1 | -
3-hydroxyacyl-CoA dehydratase (3-hydroxyhexanoyl-CoA) | (S)-3-Hydroxyhexanoyl-CoA <=> H2O + Trans-Hex-2-enoyl-CoA | cytosol | 4.2.1.74 | WP_071509744.1 or WP_071510869.1 or WP_071511105.1 or WP_071512410.1 or WP_083009035.1 or WP_083009235.1 or WP_083010664.1 or WP_083010666.1 or WP_083010937.1 or WP_083011872.1 | -
Acyl-CoA dehydrogenase (octanoyl-CoA) | FAD + Octanoyl-CoA (n-C8:0CoA) <=> FADH2 + Trans-Oct-2-enoyl-CoA | cytosol | 1.3.99.3 | WP_071511050.1 or WP_083009742.1 or WP_083010370.1 or WP_083010634.1 or WP_083010880.1 or WP_083010926.1 or WP_083010929.1 or WP_083010969.1 | -
3-hydroxyacyl-CoA dehydratase (3-hydroxyoctanoyl-CoA) | (S)-3-Hydroxyoctanoyl-CoA <=> H2O + Trans-Oct-2-enoyl-CoA | cytosol | 4.2.1.74 | WP_071509744.1 or WP_071510869.1 or WP_071511105.1 or WP_071512410.1 or WP_083009035.1 or WP_083009235.1 or WP_083010664.1 or WP_083010666.1 or WP_083010937.1 or WP_083011872.1 | -
Acyl-CoA dehydrogenase (dodecanoyl-CoA) | Dodecanoyl-CoA (n-C12:0CoA) + FAD => Trans-Dodec-2-enoyl-CoA + FADH2 | cytosol | 1.3.99.3 | WP_071511050.1 or WP_083009742.1 or WP_083010370.1 or WP_083010634.1 or WP_083010880.1 or WP_083010926.1 or WP_083010929.1 or WP_083010969.1 | -
3-hydroxyacyl-CoA dehydratase (3-hydroxydodecanoyl-CoA) | (S)-3-Hydroxydodecanoyl-CoA <=> Trans-Dodec-2-enoyl-CoA + H2O | cytosol | 4.2.1.74 | WP_071509744.1 or WP_071510869.1 or WP_071511105.1 or WP_071512410.1 or WP_083009035.1 or WP_083010664.1 or WP_083010666.1 or WP_083010937.1 or WP_083011872.1 | -
Acyl-CoA dehydrogenase (tetradecanoyl-CoA) | FAD + Tetradecanoyl-CoA (n-C14:0CoA) <=> FADH2 + Trans-Tetradec-2-enoyl-CoA | cytosol | 1.3.99.3 | WP_071511050.1 or WP_083009742.1 or WP_083010370.1 or WP_083010634.1 or WP_083010880.1 or WP_083010926.1 or WP_083010929.1 or WP_083010969.1 | -
3-cis-2-trans-enoyl-CoA isomerase | Tetradecenoyl-CoA (n-C14:1CoA) <=> Trans-Tetradec-2-enoyl-CoA | cytosol | 5.3.3.8 | WP_071509744.1 or WP_071510869.1 or WP_071511105.1 or WP_083009035.1 or WP_083010664.1 or WP_083010666.1 or WP_083010937.1 or WP_083011872.1 | -
3-hydroxyacyl-CoA dehydratase (3-hydroxytetradecanoyl-CoA) | (S)-3-Hydroxytetradecanoyl-CoA <=> H2O + Trans-Tetradec-2-enoyl-CoA | cytosol | 4.2.1.74 | WP_071509744.1 or WP_071510869.1 or WP_071511105.1 or WP_071512410.1 or WP_083009035.1 or WP_083009235.1 or WP_083010664.1 or WP_083010666.1 or WP_083010937.1 or WP_083011872.1 | -
Acyl-CoA dehydrogenase (octadecanoyl-CoA) | FAD + Stearoyl-CoA (n-C18:0CoA) <=> FADH2 + Trans-Octadec-2-enoyl-CoA | cytosol | - | WP_071511050.1 or WP_083009742.1 or WP_083010370.1 or WP_083010634.1 or WP_083010880.1 or WP_083010926.1 or WP_083010929.1 or WP_083010969.1 | -
3-cis-2-trans-enoyl-CoA isomerase | Octadecenoyl-CoA (n-C18:1CoA) <=> Trans-Octadec-2-enoyl-CoA | cytosol | 5.3.3.8 | WP_071509744.1 or WP_071510869.1 or WP_071511105.1 or WP_083009035.1 or WP_083010664.1 or WP_083010666.1 or WP_083010937.1 or WP_083011872.1 | -
3-hydroxyacyl-CoA dehydratase (3-hydroxyoctadecanoyl-CoA) | (S)-3-Hydroxyoctadecanoyl-CoA <=> H2O + Trans-Octadec-2-enoyl-CoA | cytosol | 4.2.1.134 | WP_071509744.1 or WP_071510869.1 or WP_071511105.1 or WP_083009035.1 or WP_083010664.1 or WP_083010666.1 or WP_083010937.1 or WP_083011872.1 | -
3-cis-2-trans-enoyl-CoA isomerase | Hexadecenoyl-CoA (n-C16:1CoA) <=> Trans-Hexadec-2-enoyl-CoA | cytosol | 5.3.3.8 | WP_071509744.1 or WP_071510869.1 or WP_071511105.1 or WP_083009035.1 or WP_083010664.1 or WP_083010666.1 or WP_083010937.1 or WP_083011872.1 | -
Acyl-CoA dehydrogenase (hexadecanoyl-CoA) | FAD + Palmitoyl-CoA (n-C16:0CoA) <=> FADH2 + Trans-Hexadec-2-enoyl-CoA | cytosol | 1.3.99.3 | WP_071511050.1 or WP_083009742.1 or WP_083010370.1 or WP_083010634.1 or WP_083010880.1 or WP_083010926.1 or WP_083010929.1 or WP_083010969.1 | -
3-hydroxyacyl-CoA dehydratase (3-hydroxyhexadecanoyl-CoA) | (S)-3-Hydroxyhexadecanoyl-CoA <=> H2O + Trans-Hexadec-2-enoyl-CoA | cytosol | 4.2.1.74 | WP_071509744.1 or WP_071510869.1 or WP_071511105.1 or WP_071512410.1 or WP_083009035.1 or WP_083009235.1 or WP_083010664.1 or WP_083010666.1 or WP_083010937.1 or WP_083011872.1 | -
Acetyl-CoA C-acetyltransferase | 2 Acetyl-CoA <=> Acetoacetyl-CoA + CoA | cytosol | 2.3.1.9 | WP_071509242.1 or WP_071512407.1 or WP_083009871.1 or WP_083010017.1 or WP_083010635.1 or WP_083010798.1 or WP_083010927.1 or WP_083012326.1 | -
3-hydroxyacyl-CoA dehydrogenase (acetoacetyl-CoA) | Acetoacetyl-CoA + H+ + NADH <=> (S)-3-Hydroxybutanoyl-CoA + NAD+ | cytosol | 1.1.1.35 | WP_083009035.1 or WP_083011576.1 | -
3-hydroxyacyl-CoA dehydrogenase (acetoacetyl-CoA) | (S)-3-Hydroxybutanoyl-CoA + NAD+ => Acetoacetyl-CoA + H+ + NADH | cytosol | 1.1.1.35 | WP_083009035.1 or WP_083010788.1 | -
3-ketoacyl-CoA thiolase | Acetoacetyl-CoA + CoA => 2 Acetyl-CoA | cytosol | 2.3.1.9 | WP_071512407.1 or WP_083010635.1 or WP_083010798.1 | -
Acetyl-CoA C-acyltransferase (butanoyl-CoA) (r) | Acetyl-CoA + Butanoyl-CoA <=> 3-Oxohexanoyl-CoA + CoA | cytosol | 2.3.1.9 | WP_071512407.1 or WP_083010635.1 or WP_083010798.1 or WP_083010927.1 or WP_083012326.1 | -
3-hydroxyacyl-CoA dehydrogenase (3-oxohexanoyl-CoA) | 3-Oxohexanoyl-CoA + H+ + NADH <=> (S)-3-Hydroxyhexanoyl-CoA + NAD+ | cytosol | 1.1.1.35 | WP_083009035.1 or WP_083011576.1 | -
3-hydroxyacyl-CoA dehydrogenase (3-oxohexanoyl-CoA) | (S)-3-Hydroxyhexanoyl-CoA + NAD+ => 3-Oxohexanoyl-CoA + H+ + NADH | cytosol | 1.1.1.35 | WP_083009035.1 or WP_083010788.1 | -
Acetyl-CoA C-acyltransferase (hexanoyl-CoA) (r) | Acetyl-CoA + Hexanoyl-CoA (n-C6:0CoA) <=> 3-Oxooctanoyl-CoA + CoA | cytosol | 2.3.1.9 | WP_071512407.1 or WP_083010635.1 or WP_083010798.1 or WP_083010927.1 or WP_083012326.1 | -
3-hydroxyacyl-CoA dehydrogenase (3-oxooctanoyl-CoA) | 3-Oxooctanoyl-CoA + H+ + NADH <=> (S)-3-Hydroxyoctanoyl-CoA + NAD+ | cytosol | 1.1.1.35 | WP_083009035.1 or WP_083011576.1 | -
3-hydroxyacyl-CoA dehydrogenase (3-oxooctanoyl-CoA) | (S)-3-Hydroxyoctanoyl-CoA + NAD+ => 3-Oxooctanoyl-CoA + H+ + NADH | cytosol | 1.1.1.35 | WP_083009035.1 or WP_083010788.1 | -
Acetyl-CoA C-acyltransferase (octanoyl-CoA) (r) | Acetyl-CoA + Octanoyl-CoA (n-C8:0CoA) <=> 3-Oxodecanoyl-CoA + CoA | cytosol | 2.3.1.9 | WP_071512407.1 or WP_083010635.1 or WP_083010798.1 or WP_083010927.1 or WP_083012326.1 | -
3-hydroxyacyl-CoA dehydrogenase (3-oxodecanoyl-CoA) | 3-Oxodecanoyl-CoA + H+ + NADH <=> (S)-3-Hydroxydecanoyl-CoA + NAD+ | cytosol | 1.1.1.35 | WP_083009035.1 or WP_083011576.1 | -
3-hydroxyacyl-CoA dehydratase (3-hydroxydecanoyl-CoA) | (S)-3-Hydroxydecanoyl-CoA <=> Trans-Dec-2-enoyl-CoA + H2O | cytosol | 4.2.1.74 | WP_071509744.1 or WP_071510869.1 or WP_071511105.1 or WP_071512410.1 or WP_083009035.1 or WP_083009235.1 or WP_083010664.1 or WP_083010666.1 or WP_083010937.1 or WP_083011872.1 | -
Acyl-CoA dehydrogenase (decanoyl-CoA) | Decanoyl-CoA (n-C10:0CoA) + FAD <=> Trans-Dec-2-enoyl-CoA + FADH2 | cytosol | 1.3.99.3 | WP_071511050.1 or WP_083009742.1 or WP_083010370.1 or WP_083010634.1 or WP_083010880.1 or WP_083010926.1 or WP_083010929.1 or WP_083010969.1 | -
3-hydroxyacyl-CoA dehydrogenase (3-oxodecanoyl-CoA) | (S)-3-Hydroxydecanoyl-CoA + NAD+ => 3-Oxodecanoyl-CoA + H+ + NADH | cytosol | 1.1.1.35 | WP_083009035.1 or WP_083010788.1 | -
Acetyl-CoA C-acyltransferase (dodecanoyl-CoA) (r) | Acetyl-CoA + Dodecanoyl-CoA (n-C12:0CoA) <=> 3-Oxotetradecanoyl-CoA + CoA | cytosol | 2.3.1.9 | WP_071512407.1 or WP_083010635.1 or WP_083010798.1 or WP_083010927.1 or WP_083012326.1 | -
3-hydroxyacyl-CoA dehydrogenase (3-oxotetradecanoyl-CoA) | 3-Oxotetradecanoyl-CoA + H+ + NADH <=> (S)-3-Hydroxytetradecanoyl-CoA + NAD+ | cytosol | 1.1.1.35 | WP_083009035.1 or WP_083011576.1 | -
3-hydroxyacyl-CoA dehydrogenase (3-oxotetradecanoyl-CoA) | (S)-3-Hydroxytetradecanoyl-CoA + NAD+ => 3-Oxotetradecanoyl-CoA + H+ + NADH | cytosol | 1.1.1.35 | WP_083009035.1 or WP_083010788.1 | -
Acetyl-CoA C-acyltransferase (tetradecanoyl-CoA) (r) | Acetyl-CoA + Tetradecanoyl-CoA (n-C14:0CoA) <=> 3-Oxohexadecanoyl-CoA + CoA | cytosol | 2.3.1.9 | WP_071512407.1 or WP_083010635.1 or WP_083010798.1 or WP_083010927.1 or WP_083012326.1 | -
3-hydroxyacyl-CoA dehydrogenase (3-oxohexadecanoyl-CoA) | 3-Oxohexadecanoyl-CoA + H+ + NADH <=> (S)-3-Hydroxyhexadecanoyl-CoA + NAD+ | cytosol | 1.1.1.35 | WP_083009035.1 or WP_083011576.1 | -
3-hydroxyacyl-CoA dehydrogenase (3-oxohexadecanoyl-CoA) | (S)-3-Hydroxyhexadecanoyl-CoA + NAD+ => 3-Oxohexadecanoyl-CoA + H+ + NADH | cytosol | 1.1.1.35 | WP_083009035.1 or WP_083010788.1 | -
Acetyl-CoA acyltransferase (hexadecanoyl-CoA), (r) | 3-Oxooctadecanoyl-CoA + CoA <=> Acetyl-CoA + Palmitoyl-CoA (n-C16:0CoA) | cytosol | - | WP_071512407.1 or WP_083010635.1 or WP_083010798.1 or WP_083010927.1 or WP_083012326.1 | -
Acetyl-CoA carboxylase | Acetyl-CoA + ATP + Bicarbonate => ADP + H+ + Malonyl-CoA + Phosphate | cytosol | 6.4.1.2 | (WP_083011410.1 and WP_083011482.1) or (WP_083011482.1 and WP_083011483.1) | -
Malonyl-CoA-ACP transacylase | Acyl carrier protein + Malonyl-CoA <=> CoA + Malonyl-[acyl-carrier protein] | cytosol | 2.3.1.86 | WP_083009346.1 or WP_083011307.1 | -
Beta-ketoacyl-ACP synthase | Acetyl-ACP + H+ + Malonyl-[acyl-carrier protein] => Acyl carrier protein + Acetoacetyl-ACP + CO2 | cytosol | 2.3.1.86 | WP_071511687.1 or WP_071512543.1 | -
Acetyl-CoA ACP transacylase | Acyl carrier protein + Acetyl-CoA <=> Acetyl-ACP + CoA | cytosol | 2.3.1.86 | WP_071511902.1 or WP_071512543.1 or WP_083009816.1 | -
Beta-ketoacyl-ACP synthase (2) | Acetyl-CoA + H+ + Malonyl-[acyl-carrier protein] => Acetoacetyl-ACP + CO2 + CoA | cytosol | 2.3.1.180 | WP_071511902.1 or WP_071512543.1 | -
Malonyl-ACP decarboxylase | H+ + Malonyl-[acyl-carrier protein] => Acetyl-ACP + CO2 | cytosol | 4.1.1.87 | WP_071512543.1 | -
Acetyl-CoA C-acyltransferase (decanoyl-CoA) (r) | 3-Oxododecanoyl-CoA + CoA => Acetyl-CoA + Decanoyl-CoA (n-C10:0CoA) | cytosol | 2.3.1.9 | WP_071512407.1 or WP_083010635.1 or WP_083010798.1 or WP_083010927.1 or WP_083012326.1 | -
3-hydroxyacyl-CoA dehydrogenase (3-oxododecanoyl-CoA) | 3-Oxododecanoyl-CoA + H+ + NADH <=> (S)-3-Hydroxydodecanoyl-CoA + NAD+ | cytosol | 1.1.1.35 | WP_083009035.1 or WP_083011576.1 | -
3-hydroxyacyl-CoA dehydrogenase (3-oxododecanoyl-CoA) | (S)-3-Hydroxydodecanoyl-CoA + NAD+ => 3-Oxododecanoyl-CoA + H+ + NADH | cytosol | 1.1.1.35 | WP_083009035.1 or WP_083010788.1 | -
3-hydroxyacyl-CoA dehydrogenase (3-oxooctadecanoyl-CoA), peroxisomal | 3-Oxooctadecanoyl-CoA + H+ + NADH <=> (S)-3-Hydroxyoctadecanoyl-CoA + NAD+ | cytosol | 1.1.1.35 | WP_083009035.1 or WP_083011576.1 | -
3-hydroxyacyl-CoA dehydrogenase (3-oxooctadecanoyl-CoA) | (S)-3-Hydroxyoctadecanoyl-CoA + NAD+ => 3-Oxooctadecanoyl-CoA + H+ + NADH | cytosol | 1.1.1.35 | WP_083009035.1 | -

Genes: WP_071509242.1, WP_071512407.1, WP_083009871.1, WP_083010017.1, WP_083010635.1, WP_083010798.1, WP_083010927.1, WP_083012326.1, WP_083011410.1, WP_083011482.1, WP_083011483.1, WP_071511050.1, WP_083009411.1, WP_083009742.1, WP_083010370.1, WP_083010634.1, WP_083010880.1, WP_083010926.1, WP_083010929.1, WP_083010969.1, WP_071511902.1, WP_071512543.1, WP_083009816.1, WP_071509744.1, WP_071510869.1, WP_071511105.1, WP_083009035.1, WP_083010664.1, WP_083010666.1, WP_083010937.1, WP_083011872.1, WP_071512410.1, WP_083009235.1, WP_083011576.1, WP_083010788.1, WP_071511687.1, WP_083009346.1, WP_083011307.1